Pathway: Two-component system - Roseburia faecis
KEGG pathway rfc02020
Organism: Roseburia faecis (Prokaryotes > Bacteria > Clostridia > Roseburia)
Genes are placed on KEGG's reference pathway by orthology. The organism may not use every step.
Class: Environmental Information Processing > Signal transduction

Interactions and regulation (reference wiring, genes placed by orthology)
  Key: -> activation, -| inhibition, => induced expression, =| repressed expression, --- binding, -+- dissociation, ..> indirect effect, -/- lost interaction, ... state change.
  ACIRUI_16645 [regX3] => ACIRUI_07695 [pstS]
  the complex of ACIRUI_02580 [cheA] + ACIRUI_00565 [mcp] group (ACIRUI_00565 [mcp], ACIRUI_01875 [mcp], ACIRUI_01940 [mcp], ACIRUI_04525 [mcp], ACIRUI_06445 [mcp], ACIRUI_08855 [mcp], ACIRUI_09335 [mcp], ACIRUI_10900 [mcp], ACIRUI_10970 [mcp], ACIRUI_11135 [mcp], ACIRUI_11865 [mcp], ACIRUI_12750 [mcp], ACIRUI_13120 [mcp], ACIRUI_15785 [mcp], ACIRUI_16310 [mcp], ACIRUI_16360 [mcp]) + ACIRUI_02585 [cheW] -> ACIRUI_03610 [cheY]/ACIRUI_06225 [cheY]; cheB; ACIRUI_05040 [cheV] (phosphorylation)
  cheB -| ACIRUI_00565 [mcp] group (demethylation)
  ACIRUI_02900 [cheR] -> ACIRUI_00565 [mcp] group (methylation)
  ACIRUI_12240 [vanSC] -> vanR (phosphorylation)
  vanR => ACIRUI_00900 [vanY]/ACIRUI_01175 [vanY]
  ACIRUI_01015 [nisK]/ACIRUI_09880 [nisK] -> ACIRUI_01010 [nisR]/ACIRUI_02330 [nisR]/ACIRUI_09885 [nisR] (phosphorylation)
  ACIRUI_01010 [nisR]/ACIRUI_02330 [nisR]/ACIRUI_09885 [nisR] => ACIRUI_01015 [nisK]/ACIRUI_09880 [nisK]; ACIRUI_01010 [nisR]/ACIRUI_02330 [nisR]/ACIRUI_09885 [nisR]; ACIRUI_09900 [nisF]; ACIRUI_09895 [nisE]; ACIRUI_09890 [nisG]
  ACIRUI_07955 [yesM]/ACIRUI_08600 [yesM]/ACIRUI_12665 [yesM] -> ACIRUI_06355 [yesN]/ACIRUI_08605 [yesN]/ACIRUI_12675 [yesN] (phosphorylation)
  flgM -| ACIRUI_02605 [fliA]

Genes
  ACIRUI_07635: response regulator transcription factor [K07658]
  ACIRUI_16645: response regulator transcription factor [K07776]
  ACIRUI_07695: phosphate ABC transporter substrate-binding protein [K02040]
  ACIRUI_06940: S1C family serine protease [K04771; EC 3.4.21.107]
  ACIRUI_07520: S1C family serine protease [K04771; EC 3.4.21.107]
  ACIRUI_10250: flagellin [K02406]
  ACIRUI_10415: flagellin [K02406]
  ACIRUI_13465: flagellin [K02406]
  ACIRUI_15295: flagellin [K02406]
  ACIRUI_02605: FliA/WhiG family RNA polymerase sigma factor [K02405]
  ACIRUI_02505: motility protein A [K02556]
  ACIRUI_00820: response regulator transcription factor [K07667]
  dnaA (ACIRUI_11465): (GenBank) chromosomal replication initiator protein DnaA [K02313]
  ACIRUI_01120: ABC transporter ATP-binding protein [K11635]
  ACIRUI_12240: sensor histidine kinase [K18350; EC 2.7.13.3]
  vanR (ACIRUI_12230): (GenBank) VanR-ABDEGLN family response regulator transcription factor [K18349]
  vanR (ACIRUI_12335): (GenBank) VanR-ABDEGLN family response regulator transcription factor [K18349]
  ACIRUI_00900: D-alanyl-D-alanine carboxypeptidase family protein [K07260; EC 3.4.17.14]
  ACIRUI_01175: D-alanyl-D-alanine carboxypeptidase family protein [K07260; EC 3.4.17.14]
  ACIRUI_01015: ATP-binding protein [K20487; EC 2.7.13.3]
  ACIRUI_09880: sensor histidine kinase [K20487; EC 2.7.13.3]
  ACIRUI_01010: response regulator transcription factor [K20488]
  ACIRUI_02330: response regulator transcription factor [K20488]
  ACIRUI_09885: response regulator transcription factor [K20488]
  ACIRUI_09900: lantibiotic protection ABC transporter ATP-binding protein [K20490]
  ACIRUI_09895: lantibiotic immunity ABC transporter MutE/EpiE family permease subunit [K20491]
  ACIRUI_09890: lantibiotic immunity ABC transporter MutG family permease subunit [K20492]
  spo0A (ACIRUI_03830): (GenBank) sporulation transcription factor Spo0A [K07699]
  ACIRUI_12570: anaerobic C4-dicarboxylate transporter family protein [K07792]
  ACIRUI_01805: NADP-dependent malic enzyme [K00027; EC 1.1.1.38]
  ACIRUI_05370: CidA/LrgA family protein [K05338]
  ACIRUI_00065: accessory gene regulator B family protein [K07813]
  ACIRUI_04095: accessory gene regulator ArgB-like protein [K07813]
  ACIRUI_04140: accessory gene regulator B family protein [K07813]
  ACIRUI_08045: accessory gene regulator B family protein [K07813]
  ACIRUI_08905: accessory gene regulator ArgB-like protein [K07813]
  ACIRUI_04100: cyclic lactone autoinducer peptide [K07800]
  ACIRUI_04170: cyclic lactone autoinducer peptide [K07800]
  ACIRUI_05655: cyclic lactone autoinducer peptide [K07800]
  ACIRUI_08910: cyclic lactone autoinducer peptide [K07800]
  ACIRUI_10420: carbon storage regulator [K03563]
  csrA (ACIRUI_13970): (GenBank) carbon storage regulator CsrA [K03563]
  ACIRUI_15290: carbon storage regulator [K03563]
  ACIRUI_11415: ATP-binding protein [K07777; EC 2.7.13.3]
  ACIRUI_10210: Flp1 family type IVb pilin [K02651]
  ACIRUI_06605: ATPase, T2SS/T4P/T4SS family [K02283; EC 7.4.2.8]
  ACIRUI_10225: CpaF family protein [K02283; EC 7.4.2.8]
  ACIRUI_10220: type II secretion system F family protein [K12510]
  ACIRUI_10215: type II secretion system F family protein [K12511]
  ACIRUI_00350: P-II family nitrogen regulator [K04751]
  ACIRUI_07875: P-II family nitrogen regulator [K04751]
  glnA (ACIRUI_06550): (GenBank) type I glutamate--ammonia ligase [K01915; EC 6.3.1.2]
  ACIRUI_07195: glutamine synthetase III [K01915; EC 6.3.1.2]
  ACIRUI_07820: acetyl-CoA C-acetyltransferase [K00626; EC 2.3.1.9]
  ACIRUI_03910: type II secretion system protein [K02650]
  ACIRUI_02900: CheR family methyltransferase [K00575; EC 2.1.1.80]
  ACIRUI_00565: methyl-accepting chemotaxis protein [K03406]
  ACIRUI_01875: methyl-accepting chemotaxis protein [K03406]
  ACIRUI_01940: methyl-accepting chemotaxis protein [K03406]
  ACIRUI_04525: methyl-accepting chemotaxis protein [K03406]
  ACIRUI_06445: methyl-accepting chemotaxis protein [K03406]
  ACIRUI_08855: methyl-accepting chemotaxis protein [K03406]
  ACIRUI_09335: methyl-accepting chemotaxis protein [K03406]
  ACIRUI_10900: methyl-accepting chemotaxis protein [K03406]
  ACIRUI_10970: methyl-accepting chemotaxis protein [K03406]
  ACIRUI_11135: methyl-accepting chemotaxis protein [K03406]
  ACIRUI_11865: methyl-accepting chemotaxis protein [K03406]
  ACIRUI_12750: methyl-accepting chemotaxis protein [K03406]
  ACIRUI_13120: methyl-accepting chemotaxis protein [K03406]
  ACIRUI_15785: methyl-accepting chemotaxis protein [K03406]
  ACIRUI_16310: methyl-accepting chemotaxis protein [K03406]
  ACIRUI_16360: methyl-accepting chemotaxis protein [K03406]
  ACIRUI_02585: chemotaxis protein CheW [K03408]
  ACIRUI_02580: chemotaxis protein CheW [K03407; EC 2.7.13.3]
  ACIRUI_03610: response regulator [K03413]
  ACIRUI_06225: response regulator [K03413]
  cheB (ACIRUI_02575): (GenBank) chemotaxis-specific protein-glutamate methyltransferase CheB [K03412; EC 3.1.1.61, 3.5.1.44]
  ACIRUI_05040: chemotaxis protein [K03415]
  ACIRUI_07955: sensor histidine kinase [K07718; EC 2.7.13.3]
  ACIRUI_08600: sensor histidine kinase [K07718; EC 2.7.13.3]
  ACIRUI_12665: sensor histidine kinase [K07718; EC 2.7.13.3]
  ACIRUI_06355: response regulator [K07720]
  ACIRUI_08605: response regulator [K07720]
  ACIRUI_12675: response regulator [K07720]
  ACIRUI_05815: low molecular weight protein-tyrosine-phosphatase [K25307; EC 3.1.3.48]
  ACIRUI_09190: glycoside hydrolase family 5 protein [K01179; EC 3.2.1.4]
  flgM (ACIRUI_13940): (GenBank) flagellar biosynthesis anti-sigma factor FlgM [K02398]
  ACIRUI_02335
  ACIRUI_12345
  ACIRUI_12595
